Organism: Brassica oleracea
Source: MapMan bin assignment (PLAZA 5.0)

Genes assigned to this bin (5):
BolC8t50362H, BolC5t33544H, BolC5t29949H, BolC1t04317H, BolC5t33080H

MapMan bin: RNA processing > RNA 5'-end capping > mRNA cap methyltransferase
Identifier: 16.1.2
Parent bin: RNA processing > RNA 5'-end capping
